Coenzyme A biosynthesis in Arthrobacter globiformis NBRC 12137

Class: Cofactor biosynthesis. Proteins placed by automatic annotation (unreviewed entries).

Sub-pathway: CoA from (R)-pantothenate
Step 1 of 5: pantothenate kinase (EC 2.7.1.33). Genes: coaA (ARGLB_085_03270, H0QRG8)
  (R)-pantothenate + ATP = (R)-4'-phosphopantothenate + ADP + H(+) [RHEA:16373]
Step 3 of 5: phosphopantothenoylcysteine decarboxylase (EC 4.1.1.36); phosphopantothenate--cysteine ligase (CTP) (EC 6.3.2.5). Genes: coaBC (ARGLB_039_00730, H0QKY6)
  N-[(R)-4-phosphopantothenoyl]-L-cysteine + H(+) = (R)-4'-phosphopantetheine + CO2 [RHEA:16793]
  (R)-4'-phosphopantothenate + L-cysteine + CTP = N-[(R)-4-phosphopantothenoyl]-L-cysteine + CMP + diphosphate + H(+) [RHEA:19397]
Step 4 of 5: pantetheine-phosphate adenylyltransferase (EC 2.7.7.3). Genes: coaD (ARGLB_111_00170, H0QTF4)
  (R)-4'-phosphopantetheine + ATP + H(+) = 3'-dephospho-CoA + diphosphate [RHEA:19801]
Step 5 of 5: dephospho-CoA kinase (EC 2.7.1.24). Genes: coaE (ARGLB_091_00600, H0QSB9)
  3'-dephospho-CoA + ATP = ADP + CoA + H(+) [RHEA:18245]
